Organism: Aeropyrum pernix K1, genome GCF_000011125.1 (Crenarchaeota); 10 of 16 orthologous groups of one pathway present.

- RpoA, DNA-directed RNA polymerase, alpha subunit/40 kD subunit (COG0202): APE_RS05855 (WP_241759689.1, 288 aa)
- RpoB, DNA-directed RNA polymerase, beta subunit/140 kD subunit (COG0085): APE_RS06230 (WP_010866639.1, 1169 aa)
- RpoC, DNA-directed RNA polymerase, beta' subunit/160 kD subunit (COG0086): APE_RS06220 (WP_010866637.1, 407 aa), APE_RS06225 (WP_010866638.1, 891 aa)
- RpoF, DNA-directed RNA polymerase, subunit F (COG1460): APE_RS02090 (WP_010865828.1, 113 aa)
- RpoZ, DNA-directed RNA polymerase, subunit K/omega (COG1758): APE_RS03305 (WP_010866063.1, 103 aa)
- RPB5, DNA-directed RNA polymerase, subunit H, RpoH/RPB5 (COG2012): APE_RS06235 (WP_010866640.1, 90 aa)
- RPB7, DNA-directed RNA polymerase, subunit E'/Rpb7 (COG1095): APE_RS00925 (WP_197524308.1, 193 aa)
- RPB9, DNA-directed RNA polymerase, subunit M/Transcription elongation factor TFIIS (COG1594): APE_RS01655 (WP_010865747.1, 118 aa), APE_RS03645 (WP_010866128.1, 90 aa)
- RPB11, DNA-directed RNA polymerase, subunit L/RPAC2 (COG1761): APE_RS01665 (WP_010865749.1, 99 aa)
- RPC10, DNA-directed RNA polymerase, subunit RPC12/RpoP, contains C4-type Zn-finger (COG1996): APE_RS05505 (WP_010866497.1, 73 aa)
Not found in this genome: RpoD (COG0568), RpoE (COG1595), RpoE (COG3343), RpoEps (COG5503), RpoN (COG1508), FliA (COG1191)

Pathway or system: RNA polymerase.
